Glyma.19G119300 targets (part 1 of 2)
Glycine max, PlantRegMap

Method: promoter scan with the factor's binding motif, no further support

Genes with the motif in their promoter (2419):
Glyma.01G001300, Glyma.01G005300, Glyma.01G007300, Glyma.01G008400, Glyma.01G009400, Glyma.01G012900, Glyma.01G013700, Glyma.01G017200, Glyma.01G017600, Glyma.01G018500, Glyma.01G019300, Glyma.01G028900, Glyma.01G029100, Glyma.01G029700, Glyma.01G033200, Glyma.01G034400, Glyma.01G049300, Glyma.01G050200, Glyma.01G051100, Glyma.01G054100, Glyma.01G057600, Glyma.01G062500, Glyma.01G074600, Glyma.01G080200, Glyma.01G081000,
Glyma.01G081700, Glyma.01G081900, Glyma.01G085400, Glyma.01G085600, Glyma.01G086900, Glyma.01G092800, Glyma.01G093000, Glyma.01G093500, Glyma.01G099800, Glyma.01G102700, Glyma.01G104300, Glyma.01G104600, Glyma.01G108600, Glyma.01G109300, Glyma.01G112000, Glyma.01G114600, Glyma.01G116400, Glyma.01G121300, Glyma.01G121600, Glyma.01G121900, Glyma.01G123700, Glyma.01G130000, Glyma.01G131600, Glyma.01G133200, Glyma.01G133600,
Glyma.01G134100, Glyma.01G137500, Glyma.01G142900, Glyma.01G143700, Glyma.01G144300, Glyma.01G145500, Glyma.01G146400, Glyma.01G152400, Glyma.01G159000, Glyma.01G171400, Glyma.01G173400, Glyma.01G174000, Glyma.01G174100, Glyma.01G177300, Glyma.01G178600, Glyma.01G180900, Glyma.01G182500, Glyma.01G184500, Glyma.01G188300, Glyma.01G189700, Glyma.01G191000, Glyma.01G192300, Glyma.01G192900, Glyma.01G195200, Glyma.01G200200,
Glyma.01G201400, Glyma.01G202800, Glyma.01G206500, Glyma.01G212200, Glyma.01G215500, Glyma.01G220000, Glyma.01G222700, Glyma.01G223500, Glyma.01G227800, Glyma.01G231300, Glyma.01G237500, Glyma.01G237600, Glyma.01G239600, Glyma.01G240200, Glyma.01G241500, Glyma.01G244600, Glyma.01G245000, Glyma.02G002700, Glyma.02G005000, Glyma.02G006100, Glyma.02G008900, Glyma.02G009100, Glyma.02G011200, Glyma.02G011300, Glyma.02G019400,
Glyma.02G021100, Glyma.02G021300, Glyma.02G025800, Glyma.02G027200, Glyma.02G027700, Glyma.02G036300, Glyma.02G043400, Glyma.02G045800, Glyma.02G047400, Glyma.02G050000, Glyma.02G050900, Glyma.02G053300, Glyma.02G053600, Glyma.02G060700, Glyma.02G064100, Glyma.02G064400, Glyma.02G064700, Glyma.02G070200, Glyma.02G072000, Glyma.02G076600, Glyma.02G083900, Glyma.02G087600, Glyma.02G088100, Glyma.02G089500, Glyma.02G090300,
Glyma.02G092600, Glyma.02G092700, Glyma.02G094900, Glyma.02G097000, Glyma.02G098700, Glyma.02G101600, Glyma.02G102200, Glyma.02G102400, Glyma.02G102500, Glyma.02G105600, Glyma.02G105700, Glyma.02G111300, Glyma.02G114900, Glyma.02G116700, Glyma.02G117700, Glyma.02G118300, Glyma.02G118400, Glyma.02G119800, Glyma.02G128400, Glyma.02G129600, Glyma.02G130300, Glyma.02G132400, Glyma.02G134200, Glyma.02G134400, Glyma.02G134500,
Glyma.02G141300, Glyma.02G151600, Glyma.02G153300, Glyma.02G158700, Glyma.02G159300, Glyma.02G159500, Glyma.02G161500, Glyma.02G163200, Glyma.02G163700, Glyma.02G164400, Glyma.02G165100, Glyma.02G167000, Glyma.02G171100, Glyma.02G172000, Glyma.02G172100, Glyma.02G181300, Glyma.02G182500, Glyma.02G183500, Glyma.02G185300, Glyma.02G187200, Glyma.02G187800, Glyma.02G191300, Glyma.02G199400, Glyma.02G202700, Glyma.02G203600,
Glyma.02G204400, Glyma.02G206300, Glyma.02G207700, Glyma.02G208300, Glyma.02G211900, Glyma.02G214700, Glyma.02G215700, Glyma.02G219500, Glyma.02G220100, Glyma.02G223700, Glyma.02G224100, Glyma.02G230000, Glyma.02G243100, Glyma.02G244400, Glyma.02G246000, Glyma.02G252400, Glyma.02G252900, Glyma.02G259400, Glyma.02G262100, Glyma.02G266400, Glyma.02G269600, Glyma.02G273500, Glyma.02G275800, Glyma.02G276000, Glyma.02G277300,
Glyma.02G281200, Glyma.02G281600, Glyma.02G282000, Glyma.02G287200, Glyma.02G287900, Glyma.02G288600, Glyma.02G290300, Glyma.02G290400, Glyma.02G291000, Glyma.02G294100, Glyma.02G295500, Glyma.02G296400, Glyma.02G296600, Glyma.02G299100, Glyma.02G301900, Glyma.02G310500, Glyma.02G311200, Glyma.03G001000, Glyma.03G003100, Glyma.03G003200, Glyma.03G003300, Glyma.03G005900, Glyma.03G009200, Glyma.03G016800, Glyma.03G018900,
Glyma.03G020300, Glyma.03G020400, Glyma.03G020700, Glyma.03G021100, Glyma.03G027500, Glyma.03G030200, Glyma.03G031800, Glyma.03G034300, Glyma.03G037400, Glyma.03G037700, Glyma.03G037800, Glyma.03G040700, Glyma.03G040900, Glyma.03G043000, Glyma.03G043200, Glyma.03G043500, Glyma.03G043600, Glyma.03G043900, Glyma.03G044000, Glyma.03G044700, Glyma.03G045300, Glyma.03G048000, Glyma.03G048400, Glyma.03G049300, Glyma.03G051700,
Glyma.03G053500, Glyma.03G055200, Glyma.03G062800, Glyma.03G064100, Glyma.03G064900, Glyma.03G066300, Glyma.03G070400, Glyma.03G071200, Glyma.03G072300, Glyma.03G073400, Glyma.03G075100, Glyma.03G076900, Glyma.03G079600, Glyma.03G080800, Glyma.03G081400, Glyma.03G082200, Glyma.03G085500, Glyma.03G087400, Glyma.03G088800, Glyma.03G091600, Glyma.03G094800, Glyma.03G095300, Glyma.03G096300, Glyma.03G099500, Glyma.03G102100,
Glyma.03G103700, Glyma.03G103900, Glyma.03G113200, Glyma.03G113600, Glyma.03G117200, Glyma.03G120300, Glyma.03G122700, Glyma.03G124500, Glyma.03G131800, Glyma.03G137000, Glyma.03G147400, Glyma.03G150800, Glyma.03G150900, Glyma.03G155700, Glyma.03G160400, Glyma.03G163400, Glyma.03G165300, Glyma.03G171900, Glyma.03G172000, Glyma.03G174400, Glyma.03G176700, Glyma.03G180100, Glyma.03G190500, Glyma.03G191300, Glyma.03G198200,
Glyma.03G201500, Glyma.03G202500, Glyma.03G213800, Glyma.03G214500, Glyma.03G216200, Glyma.03G217400, Glyma.03G218900, Glyma.03G220800, Glyma.03G221200, Glyma.03G222000, Glyma.03G223800, Glyma.03G224100, Glyma.03G225800, Glyma.03G226800, Glyma.03G229000, Glyma.03G229300, Glyma.03G230900, Glyma.03G234300, Glyma.03G234700, Glyma.03G234800, Glyma.03G235100, Glyma.03G243300, Glyma.03G245500, Glyma.03G247700, Glyma.03G252800,
Glyma.03G260600, Glyma.03G262200, Glyma.03G263000, Glyma.03G263800, Glyma.04G001400, Glyma.04G004000, Glyma.04G008900, Glyma.04G011700, Glyma.04G015600, Glyma.04G017400, Glyma.04G020600, Glyma.04G021800, Glyma.04G032500, Glyma.04G032800, Glyma.04G040800, Glyma.04G042000, Glyma.04G047000, Glyma.04G052100, Glyma.04G054100, Glyma.04G054700, Glyma.04G058500, Glyma.04G059400, Glyma.04G063900, Glyma.04G067500, Glyma.04G069500,
Glyma.04G078800, Glyma.04G082300, Glyma.04G084000, Glyma.04G084500, Glyma.04G090500, Glyma.04G091400, Glyma.04G095700, Glyma.04G098700, Glyma.04G103200, Glyma.04G106100, Glyma.04G107100, Glyma.04G111100, Glyma.04G114300, Glyma.04G116200, Glyma.04G116400, Glyma.04G117300, Glyma.04G117400, Glyma.04G118800, Glyma.04G119000, Glyma.04G120500, Glyma.04G124700, Glyma.04G124800, Glyma.04G128100, Glyma.04G130800, Glyma.04G131600,
Glyma.04G134600, Glyma.04G135900, Glyma.04G136000, Glyma.04G137000, Glyma.04G140900, Glyma.04G146900, Glyma.04G150300, Glyma.04G150700, Glyma.04G151200, Glyma.04G153000, Glyma.04G158300, Glyma.04G158700, Glyma.04G163900, Glyma.04G165900, Glyma.04G166900, Glyma.04G167500, Glyma.04G171500, Glyma.04G182200, Glyma.04G183000, Glyma.04G183200, Glyma.04G190000, Glyma.04G191200, Glyma.04G193300, Glyma.04G193400, Glyma.04G195000,
Glyma.04G195400, Glyma.04G196900, Glyma.04G197500, Glyma.04G197600, Glyma.04G199600, Glyma.04G200500, Glyma.04G203900, Glyma.04G207100, Glyma.04G207800, Glyma.04G208300, Glyma.04G208900, Glyma.04G209600, Glyma.04G212500, Glyma.04G215900, Glyma.04G219900, Glyma.04G227800, Glyma.04G228000, Glyma.04G229200, Glyma.04G229900, Glyma.04G230100, Glyma.04G231300, Glyma.04G231800, Glyma.04G232400, Glyma.04G237400, Glyma.04G253400,
Glyma.05G002700, Glyma.05G008300, Glyma.05G008900, Glyma.05G016000, Glyma.05G018300, Glyma.05G022600, Glyma.05G023800, Glyma.05G025200, Glyma.05G030100, Glyma.05G031000, Glyma.05G032500, Glyma.05G046600, Glyma.05G046800, Glyma.05G049800, Glyma.05G049900, Glyma.05G050300, Glyma.05G052100, Glyma.05G053100, Glyma.05G053200, Glyma.05G054300, Glyma.05G055400, Glyma.05G058700, Glyma.05G058800, Glyma.05G060700, Glyma.05G061200,
Glyma.05G062200, Glyma.05G062700, Glyma.05G065300, Glyma.05G065500, Glyma.05G066100, Glyma.05G068900, Glyma.05G070900, Glyma.05G071100, Glyma.05G072700, Glyma.05G072800, Glyma.05G077400, Glyma.05G080600, Glyma.05G081600, Glyma.05G084700, Glyma.05G084900, Glyma.05G085700, Glyma.05G090100, Glyma.05G093200, Glyma.05G093400, Glyma.05G094500, Glyma.05G094700, Glyma.05G105800, Glyma.05G114100, Glyma.05G116100, Glyma.05G116700,
Glyma.05G117200, Glyma.05G120600, Glyma.05G123800, Glyma.05G126700, Glyma.05G134100, Glyma.05G137200, Glyma.05G140700, Glyma.05G141400, Glyma.05G144100, Glyma.05G144600, Glyma.05G147700, Glyma.05G150600, Glyma.05G152000, Glyma.05G152100, Glyma.05G153400, Glyma.05G157500, Glyma.05G157600, Glyma.05G158800, Glyma.05G159000, Glyma.05G159900, Glyma.05G165100, Glyma.05G168500, Glyma.05G169500, Glyma.05G172400, Glyma.05G174500,
Glyma.05G181000, Glyma.05G185400, Glyma.05G186100, Glyma.05G187500, Glyma.05G191400, Glyma.05G191600, Glyma.05G196200, Glyma.05G198900, Glyma.05G199000, Glyma.05G202200, Glyma.05G203900, Glyma.05G208200, Glyma.05G209000, Glyma.05G209100, Glyma.05G212400, Glyma.05G214800, Glyma.05G221300, Glyma.05G221600, Glyma.05G223600, Glyma.05G231900, Glyma.05G233100, Glyma.05G234400, Glyma.05G234900, Glyma.05G236300, Glyma.05G236800,
Glyma.05G239000, Glyma.05G241100, Glyma.05G242000, Glyma.05G242500, Glyma.05G245900, Glyma.05G247300, Glyma.06G000100, Glyma.06G002600, Glyma.06G004800, Glyma.06G007600, Glyma.06G008800, Glyma.06G009200, Glyma.06G010200, Glyma.06G010300, Glyma.06G011500, Glyma.06G011600, Glyma.06G016400, Glyma.06G022800, Glyma.06G023100, Glyma.06G023600, Glyma.06G027700, Glyma.06G028200, Glyma.06G030700, Glyma.06G031800, Glyma.06G037300,
Glyma.06G047100, Glyma.06G050600, Glyma.06G057300, Glyma.06G060100, Glyma.06G061200, Glyma.06G072700, Glyma.06G074100, Glyma.06G076100, Glyma.06G080400, Glyma.06G085700, Glyma.06G085900, Glyma.06G086100, Glyma.06G086900, Glyma.06G089600, Glyma.06G090200, Glyma.06G094400, Glyma.06G094700, Glyma.06G095500, Glyma.06G099800, Glyma.06G100300, Glyma.06G101100, Glyma.06G104700, Glyma.06G105400, Glyma.06G109500, Glyma.06G115000,
Glyma.06G118000, Glyma.06G119900, Glyma.06G123600, Glyma.06G130000, Glyma.06G131900, Glyma.06G132600, Glyma.06G134900, Glyma.06G136000, Glyma.06G137100, Glyma.06G138700, Glyma.06G144000, Glyma.06G146800, Glyma.06G150600, Glyma.06G153800, Glyma.06G155700, Glyma.06G157400, Glyma.06G158500, Glyma.06G164600, Glyma.06G165000, Glyma.06G166700, Glyma.06G167900, Glyma.06G168600, Glyma.06G170000, Glyma.06G170800, Glyma.06G172600,
Glyma.06G174500, Glyma.06G175700, Glyma.06G176400, Glyma.06G178100, Glyma.06G187900, Glyma.06G188500, Glyma.06G190100, Glyma.06G193800, Glyma.06G194900, Glyma.06G195300, Glyma.06G197300, Glyma.06G198300, Glyma.06G202200, Glyma.06G202400, Glyma.06G205100, Glyma.06G208300, Glyma.06G211200, Glyma.06G211300, Glyma.06G215800, Glyma.06G218400, Glyma.06G218700, Glyma.06G219500, Glyma.06G221100, Glyma.06G223100, Glyma.06G223400,
Glyma.06G226200, Glyma.06G226300, Glyma.06G227500, Glyma.06G228800, Glyma.06G231000, Glyma.06G231300, Glyma.06G235600, Glyma.06G239800, Glyma.06G240200, Glyma.06G242000, Glyma.06G254300, Glyma.06G256300, Glyma.06G258200, Glyma.06G262500, Glyma.06G263500, Glyma.06G274200, Glyma.06G274700, Glyma.06G274800, Glyma.06G275300, Glyma.06G286800, Glyma.06G287000, Glyma.06G290500, Glyma.06G291700, Glyma.06G292300, Glyma.06G294300,
Glyma.06G300400, Glyma.06G302400, Glyma.06G303500, Glyma.06G305200, Glyma.06G306000, Glyma.06G308800, Glyma.06G311100, Glyma.06G318000, Glyma.06G322900, Glyma.06G325000, Glyma.07G002300, Glyma.07G003100, Glyma.07G004600, Glyma.07G008400, Glyma.07G010900, Glyma.07G011300, Glyma.07G018300, Glyma.07G022600, Glyma.07G022900, Glyma.07G023700, Glyma.07G024700, Glyma.07G027300, Glyma.07G031000, Glyma.07G031800, Glyma.07G033100,
Glyma.07G034600, Glyma.07G041400, Glyma.07G041800, Glyma.07G046200, Glyma.07G050600, Glyma.07G051100, Glyma.07G052700, Glyma.07G055600, Glyma.07G055700, Glyma.07G058000, Glyma.07G058900, Glyma.07G060200, Glyma.07G061300, Glyma.07G062300, Glyma.07G064100, Glyma.07G065200, Glyma.07G069400, Glyma.07G071200, Glyma.07G077300, Glyma.07G078700, Glyma.07G079600, Glyma.07G081200, Glyma.07G083100, Glyma.07G087400, Glyma.07G095000,
Glyma.07G095900, Glyma.07G098700, Glyma.07G099400, Glyma.07G101000, Glyma.07G104700, Glyma.07G106000, Glyma.07G106600, Glyma.07G113600, Glyma.07G115000, Glyma.07G117500, Glyma.07G120700, Glyma.07G122600, Glyma.07G127000, Glyma.07G129100, Glyma.07G130100, Glyma.07G130300, Glyma.07G131600, Glyma.07G134000, Glyma.07G135300, Glyma.07G139400, Glyma.07G143700, Glyma.07G149500, Glyma.07G150500, Glyma.07G151200, Glyma.07G152200,
Glyma.07G152300, Glyma.07G156700, Glyma.07G158700, Glyma.07G160200, Glyma.07G160700, Glyma.07G161600, Glyma.07G162600, Glyma.07G165700, Glyma.07G166200, Glyma.07G169600, Glyma.07G176900, Glyma.07G181200, Glyma.07G184100, Glyma.07G187500, Glyma.07G189400, Glyma.07G190300, Glyma.07G193000, Glyma.07G194400, Glyma.07G194800, Glyma.07G196300, Glyma.07G196900, Glyma.07G199900, Glyma.07G202400, Glyma.07G209300, Glyma.07G210000,
Glyma.07G210800, Glyma.07G211000, Glyma.07G211200, Glyma.07G218800, Glyma.07G219100, Glyma.07G222400, Glyma.07G227400, Glyma.07G228100, Glyma.07G229200, Glyma.07G234000, Glyma.07G235800, Glyma.07G236600, Glyma.07G237900, Glyma.07G238100, Glyma.07G247200, Glyma.07G247400, Glyma.07G254800, Glyma.07G254900, Glyma.07G260400, Glyma.07G260500, Glyma.07G270600, Glyma.07G272000, Glyma.07G272200, Glyma.07G272300, Glyma.07G272500,
Glyma.07G272600, Glyma.08G001200, Glyma.08G005400, Glyma.08G007200, Glyma.08G007300, Glyma.08G007900, Glyma.08G008000, Glyma.08G014300, Glyma.08G015800, Glyma.08G017400, Glyma.08G018800, Glyma.08G019700, Glyma.08G022800, Glyma.08G022900, Glyma.08G027000, Glyma.08G027200, Glyma.08G029700, Glyma.08G029800, Glyma.08G034500, Glyma.08G041300, Glyma.08G043100, Glyma.08G043200, Glyma.08G044000, Glyma.08G046100, Glyma.08G046500,
Glyma.08G049800, Glyma.08G052800, Glyma.08G053000, Glyma.08G054600, Glyma.08G054700, Glyma.08G055800, Glyma.08G057400, Glyma.08G057700, Glyma.08G062800, Glyma.08G066000, Glyma.08G070600, Glyma.08G072200, Glyma.08G074500, Glyma.08G077600, Glyma.08G078800, Glyma.08G082900, Glyma.08G083500, Glyma.08G088300, Glyma.08G088800, Glyma.08G090400, Glyma.08G093500, Glyma.08G096000, Glyma.08G103300, Glyma.08G106500, Glyma.08G106900,
Glyma.08G107100, Glyma.08G108100, Glyma.08G108600, Glyma.08G110800, Glyma.08G112200, Glyma.08G114800, Glyma.08G116600, Glyma.08G116800, Glyma.08G123100, Glyma.08G126400, Glyma.08G126800, Glyma.08G130500, Glyma.08G130600, Glyma.08G132200, Glyma.08G134700, Glyma.08G138500, Glyma.08G142600, Glyma.08G144400, Glyma.08G145800, Glyma.08G156900, Glyma.08G163000, Glyma.08G165600, Glyma.08G168000, Glyma.08G169500, Glyma.08G173100,
Glyma.08G174800, Glyma.08G177900, Glyma.08G180000, Glyma.08G180500, Glyma.08G183000, Glyma.08G183600, Glyma.08G186200, Glyma.08G190300, Glyma.08G193900, Glyma.08G201600, Glyma.08G204400, Glyma.08G207100, Glyma.08G208000, Glyma.08G209100, Glyma.08G210700, Glyma.08G214000, Glyma.08G215700, Glyma.08G217700, Glyma.08G218900, Glyma.08G219200, Glyma.08G223300, Glyma.08G232500, Glyma.08G236900, Glyma.08G243700, Glyma.08G247900,
Glyma.08G251000, Glyma.08G251300, Glyma.08G255400, Glyma.08G255700, Glyma.08G258300, Glyma.08G260800, Glyma.08G262500, Glyma.08G263800, Glyma.08G276800, Glyma.08G277500, Glyma.08G280700, Glyma.08G280900, Glyma.08G281000, Glyma.08G281100, Glyma.08G281500, Glyma.08G281900, Glyma.08G282100, Glyma.08G284100, Glyma.08G285500, Glyma.08G288900, Glyma.08G289200, Glyma.08G290200, Glyma.08G291400, Glyma.08G292100, Glyma.08G297500,
Glyma.08G301800, Glyma.08G302700, Glyma.08G306900, Glyma.08G309500, Glyma.08G312300, Glyma.08G317600, Glyma.08G319900, Glyma.08G321800, Glyma.08G334700, Glyma.08G335000, Glyma.08G336300, Glyma.08G337200, Glyma.08G340100, Glyma.08G341400, Glyma.08G344000, Glyma.08G344400, Glyma.08G352100, Glyma.08G355000, Glyma.08G356100, Glyma.08G357300, Glyma.08G358500, Glyma.08G358800, Glyma.08G359500, Glyma.08G359700, Glyma.08G360200,
Glyma.08G366500, Glyma.08G366700, Glyma.09G004600, Glyma.09G005500, Glyma.09G006300, Glyma.09G010000, Glyma.09G012100, Glyma.09G014100, Glyma.09G016700, Glyma.09G018400, Glyma.09G022300, Glyma.09G022400, Glyma.09G025600, Glyma.09G025900, Glyma.09G026800, Glyma.09G027100, Glyma.09G028400, Glyma.09G030500, Glyma.09G031300, Glyma.09G036100, Glyma.09G040600, Glyma.09G048100, Glyma.09G050700, Glyma.09G053800, Glyma.09G056800,
Glyma.09G057700, Glyma.09G058600, Glyma.09G060300, Glyma.09G061900, Glyma.09G062400, Glyma.09G064100, Glyma.09G065800, Glyma.09G071500, Glyma.09G071600, Glyma.09G074600, Glyma.09G074900, Glyma.09G075900, Glyma.09G080300, Glyma.09G083700, Glyma.09G085700, Glyma.09G090500, Glyma.09G098900, Glyma.09G100000, Glyma.09G109200, Glyma.09G110000, Glyma.09G111600, Glyma.09G113400, Glyma.09G114400, Glyma.09G116200, Glyma.09G118000,
Glyma.09G118600, Glyma.09G121100, Glyma.09G122200, Glyma.09G123100, Glyma.09G127400, Glyma.09G127900, Glyma.09G129100, Glyma.09G131200, Glyma.09G131900, Glyma.09G133300, Glyma.09G134500, Glyma.09G139500, Glyma.09G139800, Glyma.09G139900, Glyma.09G140900, Glyma.09G142400, Glyma.09G144900, Glyma.09G146500, Glyma.09G147400, Glyma.09G149500, Glyma.09G150300, Glyma.09G156400, Glyma.09G156900, Glyma.09G160600, Glyma.09G164000,
Glyma.09G164200, Glyma.09G164600, Glyma.09G165700, Glyma.09G166800, Glyma.09G171600, Glyma.09G175000, Glyma.09G176300, Glyma.09G179600, Glyma.09G182000, Glyma.09G182200, Glyma.09G184400, Glyma.09G188500, Glyma.09G190600, Glyma.09G197400, Glyma.09G198300, Glyma.09G201200, Glyma.09G202900, Glyma.09G203900, Glyma.09G204400, Glyma.09G205600, Glyma.09G208000, Glyma.09G215500, Glyma.09G231800, Glyma.09G235200, Glyma.09G236500,
Glyma.09G238300, Glyma.09G238400, Glyma.09G240900, Glyma.09G243600, Glyma.09G244700, Glyma.09G246700, Glyma.09G251500, Glyma.09G252600, Glyma.09G252900, Glyma.09G253800, Glyma.09G256300, Glyma.09G256400, Glyma.09G256700, Glyma.09G257300, Glyma.09G257700, Glyma.09G259100, Glyma.09G263600, Glyma.09G267100, Glyma.09G268200, Glyma.09G271400, Glyma.09G272400, Glyma.09G272600, Glyma.09G276300, Glyma.09G281200, Glyma.09G282300,
Glyma.09G282800, Glyma.09G283300, Glyma.09G283900, Glyma.09G284400, Glyma.10G005400, Glyma.10G007300, Glyma.10G009400, Glyma.10G009600, Glyma.10G009800, Glyma.10G016400, Glyma.10G017700, Glyma.10G017900, Glyma.10G019400, Glyma.10G023000, Glyma.10G026400, Glyma.10G026700, Glyma.10G029000, Glyma.10G029600, Glyma.10G033200, Glyma.10G033300, Glyma.10G036500, Glyma.10G037400, Glyma.10G040800, Glyma.10G041500, Glyma.10G044800,
Glyma.10G048600, Glyma.10G049800, Glyma.10G052800, Glyma.10G054400, Glyma.10G055100, Glyma.10G057700, Glyma.10G058900, Glyma.10G059500, Glyma.10G059700, Glyma.10G065000, Glyma.10G068500, Glyma.10G071000, Glyma.10G075800, Glyma.10G076600, Glyma.10G076900, Glyma.10G077900, Glyma.10G078000, Glyma.10G078800, Glyma.10G078900, Glyma.10G081900, Glyma.10G084600, Glyma.10G084900, Glyma.10G085200, Glyma.10G089300, Glyma.10G089800,
Glyma.10G091100, Glyma.10G092000, Glyma.10G093000, Glyma.10G094200, Glyma.10G094700, Glyma.10G096000, Glyma.10G097800, Glyma.10G101500, Glyma.10G102000, Glyma.10G103000, Glyma.10G106600, Glyma.10G107400, Glyma.10G108500, Glyma.10G108600, Glyma.10G108900, Glyma.10G111300, Glyma.10G114300, Glyma.10G116500, Glyma.10G117200, Glyma.10G121800, Glyma.10G125500, Glyma.10G127400, Glyma.10G133700, Glyma.10G140700, Glyma.10G141900,
Glyma.10G142400, Glyma.10G142500, Glyma.10G143600, Glyma.10G143800, Glyma.10G146000, Glyma.10G151700, Glyma.10G152600, Glyma.10G153600, Glyma.10G155300, Glyma.10G155900, Glyma.10G156300, Glyma.10G159900, Glyma.10G160800, Glyma.10G164500, Glyma.10G165300, Glyma.10G168500, Glyma.10G169400, Glyma.10G169500, Glyma.10G170900, Glyma.10G173100, Glyma.10G178800, Glyma.10G178900, Glyma.10G179100, Glyma.10G179400, Glyma.10G181100,
Glyma.10G184000, Glyma.10G185900, Glyma.10G186800, Glyma.10G191700, Glyma.10G193200, Glyma.10G194000, Glyma.10G197600, Glyma.10G198700, Glyma.10G202000, Glyma.10G202400, Glyma.10G209800, Glyma.10G213600, Glyma.10G213800, Glyma.10G215400, Glyma.10G215500, Glyma.10G218700, Glyma.10G219600, Glyma.10G220400, Glyma.10G224300, Glyma.10G226700, Glyma.10G227500, Glyma.10G229800, Glyma.10G233700, Glyma.10G237200, Glyma.10G237400,
Glyma.10G238100, Glyma.10G241100, Glyma.10G246100, Glyma.10G246400, Glyma.10G252800, Glyma.10G261400, Glyma.10G261600, Glyma.10G264700, Glyma.10G265300, Glyma.10G269200, Glyma.10G270200, Glyma.10G272900, Glyma.10G273500, Glyma.10G273900, Glyma.10G274700, Glyma.10G276400, Glyma.10G276700, Glyma.10G281200, Glyma.10G284100, Glyma.10G285300, Glyma.10G288000, Glyma.10G291400, Glyma.10G292200, Glyma.10G295100, Glyma.10G297500,
Glyma.10G298200, Glyma.10G298500, Glyma.11G004600, Glyma.11G005100, Glyma.11G014200, Glyma.11G014300, Glyma.11G015200, Glyma.11G019500, Glyma.11G021700, Glyma.11G033600, Glyma.11G036100, Glyma.11G037500, Glyma.11G038900, Glyma.11G042200, Glyma.11G047100, Glyma.11G050300, Glyma.11G051200, Glyma.11G052200, Glyma.11G053300, Glyma.11G053600, Glyma.11G061300, Glyma.11G063500, Glyma.11G063700, Glyma.11G071100, Glyma.11G072400
